# Tp57577_TGAC_v2_gene30945 targets

Organism: Trifolium pratense
Source: PlantRegMap
Method: promoter scan with the factor's binding motif, no further support

Genes with the motif in their promoter (227):
Tp57577_TGAC_v2_gene10199, Tp57577_TGAC_v2_gene10240, Tp57577_TGAC_v2_gene10632, Tp57577_TGAC_v2_gene10779, Tp57577_TGAC_v2_gene1079, Tp57577_TGAC_v2_gene11366, Tp57577_TGAC_v2_gene11404, Tp57577_TGAC_v2_gene11529, Tp57577_TGAC_v2_gene12155, Tp57577_TGAC_v2_gene12198, Tp57577_TGAC_v2_gene12274, Tp57577_TGAC_v2_gene12380, Tp57577_TGAC_v2_gene12566, Tp57577_TGAC_v2_gene1257, Tp57577_TGAC_v2_gene12598, Tp57577_TGAC_v2_gene12727, Tp57577_TGAC_v2_gene12776, Tp57577_TGAC_v2_gene12931, Tp57577_TGAC_v2_gene13082, Tp57577_TGAC_v2_gene13264, Tp57577_TGAC_v2_gene13631, Tp57577_TGAC_v2_gene13777, Tp57577_TGAC_v2_gene13967, Tp57577_TGAC_v2_gene14105, Tp57577_TGAC_v2_gene14124,
Tp57577_TGAC_v2_gene14133, Tp57577_TGAC_v2_gene14181, Tp57577_TGAC_v2_gene14414, Tp57577_TGAC_v2_gene14660, Tp57577_TGAC_v2_gene14881, Tp57577_TGAC_v2_gene14909, Tp57577_TGAC_v2_gene15533, Tp57577_TGAC_v2_gene15850, Tp57577_TGAC_v2_gene15877, Tp57577_TGAC_v2_gene15922, Tp57577_TGAC_v2_gene15970, Tp57577_TGAC_v2_gene15996, Tp57577_TGAC_v2_gene16048, Tp57577_TGAC_v2_gene16141, Tp57577_TGAC_v2_gene16279, Tp57577_TGAC_v2_gene16315, Tp57577_TGAC_v2_gene1641, Tp57577_TGAC_v2_gene16445, Tp57577_TGAC_v2_gene16550, Tp57577_TGAC_v2_gene16954, Tp57577_TGAC_v2_gene16961, Tp57577_TGAC_v2_gene17, Tp57577_TGAC_v2_gene17041, Tp57577_TGAC_v2_gene17225, Tp57577_TGAC_v2_gene17526,
Tp57577_TGAC_v2_gene17653, Tp57577_TGAC_v2_gene17779, Tp57577_TGAC_v2_gene17788, Tp57577_TGAC_v2_gene18099, Tp57577_TGAC_v2_gene18212, Tp57577_TGAC_v2_gene18228, Tp57577_TGAC_v2_gene18279, Tp57577_TGAC_v2_gene18409, Tp57577_TGAC_v2_gene18737, Tp57577_TGAC_v2_gene18747, Tp57577_TGAC_v2_gene18888, Tp57577_TGAC_v2_gene19121, Tp57577_TGAC_v2_gene19212, Tp57577_TGAC_v2_gene19236, Tp57577_TGAC_v2_gene19258, Tp57577_TGAC_v2_gene19319, Tp57577_TGAC_v2_gene20003, Tp57577_TGAC_v2_gene20069, Tp57577_TGAC_v2_gene20263, Tp57577_TGAC_v2_gene20319, Tp57577_TGAC_v2_gene2062, Tp57577_TGAC_v2_gene20917, Tp57577_TGAC_v2_gene21130, Tp57577_TGAC_v2_gene21280, Tp57577_TGAC_v2_gene2177,
Tp57577_TGAC_v2_gene22146, Tp57577_TGAC_v2_gene22226, Tp57577_TGAC_v2_gene2323, Tp57577_TGAC_v2_gene23352, Tp57577_TGAC_v2_gene23482, Tp57577_TGAC_v2_gene23501, Tp57577_TGAC_v2_gene23593, Tp57577_TGAC_v2_gene23620, Tp57577_TGAC_v2_gene23654, Tp57577_TGAC_v2_gene23686, Tp57577_TGAC_v2_gene23851, Tp57577_TGAC_v2_gene23859, Tp57577_TGAC_v2_gene24104, Tp57577_TGAC_v2_gene2418, Tp57577_TGAC_v2_gene24285, Tp57577_TGAC_v2_gene24388, Tp57577_TGAC_v2_gene24471, Tp57577_TGAC_v2_gene24499, Tp57577_TGAC_v2_gene24785, Tp57577_TGAC_v2_gene24859, Tp57577_TGAC_v2_gene25145, Tp57577_TGAC_v2_gene25323, Tp57577_TGAC_v2_gene25351, Tp57577_TGAC_v2_gene25434, Tp57577_TGAC_v2_gene25587,
Tp57577_TGAC_v2_gene25590, Tp57577_TGAC_v2_gene25718, Tp57577_TGAC_v2_gene25764, Tp57577_TGAC_v2_gene2588, Tp57577_TGAC_v2_gene26639, Tp57577_TGAC_v2_gene26938, Tp57577_TGAC_v2_gene26978, Tp57577_TGAC_v2_gene27233, Tp57577_TGAC_v2_gene27703, Tp57577_TGAC_v2_gene28238, Tp57577_TGAC_v2_gene2853, Tp57577_TGAC_v2_gene29062, Tp57577_TGAC_v2_gene29320, Tp57577_TGAC_v2_gene29477, Tp57577_TGAC_v2_gene29614, Tp57577_TGAC_v2_gene2974, Tp57577_TGAC_v2_gene29986, Tp57577_TGAC_v2_gene30187, Tp57577_TGAC_v2_gene30188, Tp57577_TGAC_v2_gene30254, Tp57577_TGAC_v2_gene31065, Tp57577_TGAC_v2_gene31283, Tp57577_TGAC_v2_gene3133, Tp57577_TGAC_v2_gene31335, Tp57577_TGAC_v2_gene3141,
Tp57577_TGAC_v2_gene31452, Tp57577_TGAC_v2_gene3171, Tp57577_TGAC_v2_gene3196, Tp57577_TGAC_v2_gene32294, Tp57577_TGAC_v2_gene32342, Tp57577_TGAC_v2_gene32467, Tp57577_TGAC_v2_gene32769, Tp57577_TGAC_v2_gene32900, Tp57577_TGAC_v2_gene32921, Tp57577_TGAC_v2_gene33151, Tp57577_TGAC_v2_gene33185, Tp57577_TGAC_v2_gene33222, Tp57577_TGAC_v2_gene33343, Tp57577_TGAC_v2_gene33723, Tp57577_TGAC_v2_gene33870, Tp57577_TGAC_v2_gene34166, Tp57577_TGAC_v2_gene34167, Tp57577_TGAC_v2_gene34336, Tp57577_TGAC_v2_gene34362, Tp57577_TGAC_v2_gene34385, Tp57577_TGAC_v2_gene34566, Tp57577_TGAC_v2_gene34694, Tp57577_TGAC_v2_gene34834, Tp57577_TGAC_v2_gene3510, Tp57577_TGAC_v2_gene35167,
Tp57577_TGAC_v2_gene35181, Tp57577_TGAC_v2_gene35265, Tp57577_TGAC_v2_gene35337, Tp57577_TGAC_v2_gene35353, Tp57577_TGAC_v2_gene35541, Tp57577_TGAC_v2_gene35793, Tp57577_TGAC_v2_gene35804, Tp57577_TGAC_v2_gene35815, Tp57577_TGAC_v2_gene35839, Tp57577_TGAC_v2_gene36155, Tp57577_TGAC_v2_gene36311, Tp57577_TGAC_v2_gene36529, Tp57577_TGAC_v2_gene36829, Tp57577_TGAC_v2_gene37032, Tp57577_TGAC_v2_gene37087, Tp57577_TGAC_v2_gene37250, Tp57577_TGAC_v2_gene37299, Tp57577_TGAC_v2_gene37337, Tp57577_TGAC_v2_gene3751, Tp57577_TGAC_v2_gene37613, Tp57577_TGAC_v2_gene37969, Tp57577_TGAC_v2_gene38173, Tp57577_TGAC_v2_gene38254, Tp57577_TGAC_v2_gene38258, Tp57577_TGAC_v2_gene38273,
Tp57577_TGAC_v2_gene38496, Tp57577_TGAC_v2_gene38683, Tp57577_TGAC_v2_gene38739, Tp57577_TGAC_v2_gene38915, Tp57577_TGAC_v2_gene39218, Tp57577_TGAC_v2_gene39281, Tp57577_TGAC_v2_gene39470, Tp57577_TGAC_v2_gene39593, Tp57577_TGAC_v2_gene39616, Tp57577_TGAC_v2_gene3970, Tp57577_TGAC_v2_gene39759, Tp57577_TGAC_v2_gene40082, Tp57577_TGAC_v2_gene40260, Tp57577_TGAC_v2_gene40309, Tp57577_TGAC_v2_gene40326, Tp57577_TGAC_v2_gene40393, Tp57577_TGAC_v2_gene4215, Tp57577_TGAC_v2_gene4564, Tp57577_TGAC_v2_gene4718, Tp57577_TGAC_v2_gene4975, Tp57577_TGAC_v2_gene5065, Tp57577_TGAC_v2_gene5109, Tp57577_TGAC_v2_gene5244, Tp57577_TGAC_v2_gene5396, Tp57577_TGAC_v2_gene5481,
Tp57577_TGAC_v2_gene5629, Tp57577_TGAC_v2_gene5745, Tp57577_TGAC_v2_gene5843, Tp57577_TGAC_v2_gene5848, Tp57577_TGAC_v2_gene5859, Tp57577_TGAC_v2_gene6348, Tp57577_TGAC_v2_gene6350, Tp57577_TGAC_v2_gene6372, Tp57577_TGAC_v2_gene6486, Tp57577_TGAC_v2_gene6525, Tp57577_TGAC_v2_gene6977, Tp57577_TGAC_v2_gene723, Tp57577_TGAC_v2_gene7359, Tp57577_TGAC_v2_gene7470, Tp57577_TGAC_v2_gene7502, Tp57577_TGAC_v2_gene7664, Tp57577_TGAC_v2_gene7788, Tp57577_TGAC_v2_gene8297, Tp57577_TGAC_v2_gene8324, Tp57577_TGAC_v2_gene8566, Tp57577_TGAC_v2_gene8567, Tp57577_TGAC_v2_gene8667, Tp57577_TGAC_v2_gene9101, Tp57577_TGAC_v2_gene9416, Tp57577_TGAC_v2_gene9537,
Tp57577_TGAC_v2_gene9890, Tp57577_TGAC_v2_gene9986
